Carbohydrate metabolism > oligosaccharide metabolism > galactinol-sucrose galactosyltransferase
Trochodendron aralioides, MapMan bin assignment (PLAZA 5.0)

Identifier: 3.4.5
Parent bin: Carbohydrate metabolism > oligosaccharide metabolism

Genes assigned to this bin (2):
- TAR625G0943
- TAR627G0258
